UDP-alpha-D-glucuronate biosynthesis in Pseudonocardia benzenivorans CB1190

Class: Nucleotide-sugar biosynthesis. Proteins placed by automatic annotation (unreviewed entries).

Sub-pathway: UDP-alpha-D-glucuronate from UDP-alpha-D-glucose
Step 1 of 1: UDP-glucose 6-dehydrogenase (EC 1.1.1.22). Genes: Psed_0143 (F4CIM2), Psed_1848 (F4CR24)
  UDP-alpha-D-glucose + 2 NAD(+) + H2O = UDP-alpha-D-glucuronate + 2 NADH + 3 H(+) [RHEA:23596]
